Photosynthesis > photophosphorylation > photosystem II > assembly > assembly factor (TerC)
Vanilla planifolia, MapMan bin assignment (PLAZA 5.0)

Identifier: 1.1.1.3.17
Parent bin: Photosynthesis > photophosphorylation > photosystem II > assembly

Genes assigned to this bin (2):
- HPP92_000647
- HPP92_000699
